One subsystem of EMBL GEMs Novibacillus thermophilus SG 1, a genome-scale metabolic model of Novibacillus thermophilus SG 1: 3 reactions and 4 genes.
The model file names no subsystems; reactions are grouped by the subsystem or pathway that their identifiers have in BiGG, VMH, KEGG or MetaCyc, so a group may be only a fragment of its pathway.

reaction | equation | compartment | EC | gene rule | PMID
2-oxoglutarate synthase (rev) | 2-Oxoglutarate + CoA + H+ + Oxidized ferredoxin -> CO2 + Succinyl-CoA + Reduced ferredoxin | cytosol | 1.2.7.3 | WP_077718582.1 and WP_077718583.1 | -
Pyruvate carboxylase | ATP + Bicarbonate + Pyruvate -> ADP + H+ + Oxaloacetate + Phosphate | cytosol | 6.4.1.1 | WP_077719944.1 | -
Pyruvate dehydrogenase (dihydrolipoamide dehydrogenase) reversible | NAD+ + Dihydrolipoamide -> H+ + NADH + Lipoamide | cytosol | 1.8.1.4 | WP_077718744.1 | -

Subsystem: TCA cycle